Pentose phosphate pathway in Cercospora zeae-maydis SCOH1-5

Class: Carbohydrate degradation. Proteins placed by automatic annotation (unreviewed entries).

Sub-pathway: D-ribose 5-phosphate from D-ribulose 5-phosphate (non-oxidative stage)
Step 1 of 1: ribose-5-phosphate isomerase (EC 5.3.1.6). Genes: CERZMDRAFT_32868 (A0A6A6FUG5)
  aldehydo-D-ribose 5-phosphate = D-ribulose 5-phosphate [RHEA:14657]

Sub-pathway: D-glyceraldehyde 3-phosphate and beta-D-fructose 6-phosphate from D-ribose 5-phosphate and D-xylulose 5-phosphate (non-oxidative stage)
Step 2 of 3: transaldolase (EC 2.2.1.2). Genes: CERZMDRAFT_58096 (A0A6A6FLT9)
  D-sedoheptulose 7-phosphate + D-glyceraldehyde 3-phosphate = D-erythrose 4-phosphate + beta-D-fructose 6-phosphate [RHEA:17053]

Sub-pathway: D-ribulose 5-phosphate from D-glucose 6-phosphate (oxidative stage)
Step 1 of 3: glucose-6-phosphate dehydrogenase (NADP(+)) (EC 1.1.1.49); glucose-6-phosphate dehydrogenase [NAD(P)(+)] (EC 1.1.1.363). Genes: CERZMDRAFT_62985 (A0A6A6EZM5)
  D-glucose 6-phosphate + NADP(+) = 6-phospho-D-glucono-1,5-lactone + NADPH + H(+) [RHEA:15841]
Step 2 of 3: 6-phosphogluconolactonase (EC 3.1.1.31). Genes: CERZMDRAFT_41190 (A0A6A6FGB8)
  6-phospho-D-glucono-1,5-lactone + H2O = 6-phospho-D-gluconate + H(+) [RHEA:12556]
Step 3 of 3: phosphogluconate dehydrogenase (NADP(+)-dependent, decarboxylating) (EC 1.1.1.44). Genes: CERZMDRAFT_112690 (A0A6A6FD14), CERZMDRAFT_32876 (A0A6A6FU80)
  6-phospho-D-gluconate + NADP(+) = D-ribulose 5-phosphate + CO2 + NADPH [RHEA:10116]

Sub-pathway: D-xylulose 5-phosphate from D-ribulose 5-phosphate (non-oxidative stage)
Step 1 of 1: ribulose-phosphate 3-epimerase (EC 5.1.3.1). Genes: CERZMDRAFT_105309 (A0A6A6FNW0)
  D-ribulose 5-phosphate = D-xylulose 5-phosphate [RHEA:13677]
